Histidine metabolism - Spiribacter salinus
KEGG pathway ssal00340
Organism: Spiribacter salinus (Prokaryotes > Bacteria > other Gammaproteobacteria > Spiribacter)
Projected from a reference pathway through KEGG orthologs, so not all of it need apply to this organism.
Class: Metabolism > Amino acid metabolism

[Histidine biosynthesis, PRPP => histidine (module M00026, complete in this genome)]
1) 5-Phospho-alpha-D-ribose 1-diphosphate <=> 1-(5-Phospho-D-ribosyl)-ATP. 1-(5-Phospho-D-ribosyl)-ATP + Diphosphate <=> ATP + 5-Phospho-alpha-D-ribose 1-diphosphate (R01071, EC 2.4.2.17). Catalysed by ATP phosphoribosyltransferase: hisG (SPISAL_06935); ATP phosphoribosyltransferase regulatory subunit: SPISAL_02745.
2) 1-(5-Phospho-D-ribosyl)-ATP => Phosphoribosyl-AMP. 1-(5-Phospho-D-ribosyl)-ATP + H2O <=> Phosphoribosyl-AMP + Diphosphate (R04035, EC 3.6.1.31). Catalysed by phosphoribosyl-ATP pyrophosphohydrolase: hisE (SPISAL_00355).
3) Phosphoribosyl-AMP => 5-(5-Phospho-D-ribosylaminoformimino)-1-(5-phosphoribosyl)-imidazole-4-carboxamide. Phosphoribosyl-AMP + H2O <=> 5-(5-Phospho-D-ribosylaminoformimino)-1-(5-phosphoribosyl)-imidazole-4-carboxamide (R04037, EC 3.5.4.19). Catalysed by phosphoribosyl-AMP cyclohydrolase: SPISAL_00350.
4) 5-(5-Phospho-D-ribosylaminoformimino)-1-(5-phosphoribosyl)-imidazole-4-carboxamide <=> N-(5'-Phospho-D-1'-ribulosylformimino)-5-amino-1-(5''-phospho-D-ribosyl)-4-imidazolecarboxamide (R04640, EC 5.3.1.16). Catalysed by phosphoribosylformimino-5-aminoimidazole carboxamide ribotide isomerase: SPISAL_00340.
5) N-(5'-Phospho-D-1'-ribulosylformimino)-5-amino-1-(5''-phospho-D-ribosyl)-4-imidazolecarboxamide => D-erythro-1-(Imidazol-4-yl)glycerol 3-phosphate. N-(5'-Phospho-D-1'-ribulosylformimino)-5-amino-1-(5''-phospho-D-ribosyl)-4-imidazolecarboxamide + L-Glutamine <=> D-erythro-1-(Imidazol-4-yl)glycerol 3-phosphate + 1-(5'-Phosphoribosyl)-5-amino-4-imidazolecarboxamide + L-Glutamate (R04558, EC 4.3.2.10). Catalysed by imidazole glycerol-phosphate synthase subunit HisF: SPISAL_00345; imidazole glycerol-phosphate synthase subunit HisH: SPISAL_00335.
6) D-erythro-1-(Imidazol-4-yl)glycerol 3-phosphate => 3-(Imidazol-4-yl)-2-oxopropyl phosphate. D-erythro-1-(Imidazol-4-yl)glycerol 3-phosphate <=> 3-(Imidazol-4-yl)-2-oxopropyl phosphate + H2O (R03457, EC 4.2.1.19). Catalysed by imidazoleglycerol-phosphate dehydratase: hisB (SPISAL_00330).
7) 3-(Imidazol-4-yl)-2-oxopropyl phosphate <=> L-Histidinol phosphate. L-Histidinol phosphate + 2-Oxoglutarate <=> 3-(Imidazol-4-yl)-2-oxopropyl phosphate + L-Glutamate (R03243, EC 2.6.1.9). Catalysed by histidinol-phosphate aminotransferase: SPISAL_05765.
8) L-Histidinol phosphate => L-Histidinol. Reaction R03013. No gene is listed for this step.
9) L-Histidinol => L-Histidinal. L-Histidinol + NAD+ <=> L-Histidinal + NADH + H+ (R03012, EC 1.1.1.23). Catalysed by histidinol dehydrogenase: SPISAL_06930.
10) L-Histidinal => L-Histidine. L-Histidinal + H2O + NAD+ <=> L-Histidine + NADH + H+ (R01163, EC 1.1.1.23). Catalysed by histidinol dehydrogenase: SPISAL_06930.

[Further reactions]
* N-Formimino-L-glutamate => L-Glutamate. N-Formimino-L-glutamate + H2O <=> L-Glutamate + Formamide (R02285, EC 3.5.3.8). Catalysed by formiminoglutamase: SPISAL_01145.
* L-Histidine => Hercynine. L-Histidine + 3 S-Adenosyl-L-methionine + H+ <=> Hercynine + 3 S-Adenosyl-L-homocysteine (R01169, EC 2.1.1.44). Catalysed by L-histidine Nalpha-methyltransferase: SPISAL_01280.
* Imidazole-4-acetaldehyde => Imidazole-4-acetate. Imidazole-4-acetaldehyde + NAD+ + H2O <=> Imidazole-4-acetate + NADH + H+ (R04065, EC 1.2.1.3). Catalysed by aldehyde dehydrogenase (NAD+): SPISAL_05365.
* N-Methylhistamine => Methylimidazole acetaldehyde. N-Methylhistamine + H2O + Oxygen <=> Methylimidazole acetaldehyde + Ammonia + Hydrogen peroxide (R04674, EC 1.4.3.4). Catalysed by monoamine oxidase: SPISAL_05160.

[Modules complete in this genome]
* Histidine biosynthesis, PRPP => histidine (M00026)
